TRNA-queuosine biosynthesis in Weissella thailandensis

Class: tRNA modification. Proteins placed by automatic annotation (unreviewed entries).

Member: tRNA-guanosine(34) preQ1 transglycosylase (EC 2.4.2.29). Genes: tgt (FOL01_1255, A0A1L6RC32)
  7-aminomethyl-7-carbaguanine + guanosine(34) in tRNA = 7-aminomethyl-7-carbaguanosine(34) in tRNA + guanine [RHEA:24104]
Member: S-adenosylmethionine:tRNA ribosyltransferase-isomerase (EC 2.4.99.17). Genes: queA (FOL01_1256, A0A1L6RC57)
  7-aminomethyl-7-carbaguanosine(34) in tRNA + S-adenosyl-L-methionine = epoxyqueuosine(34) in tRNA + adenine + L-methionine + 2 H(+) [RHEA:32155]
